Pathway: Biosynthesis of siderophore group nonribosomal peptides - Streptomyces fodineus
KEGG pathway spun01053
Organism: Streptomyces fodineus (Prokaryotes > Bacteria > Actinomycetota > Streptomyces)
Derived from the reference map by orthology, which does not show that the pathway is active here.
Class: Metabolism > Metabolism of terpenoids and polyketides

Reactions:
- 2,3-Dihydroxybenzoate => Enterochelin. 6 ATP + 3 2,3-Dihydroxybenzoate + 3 L-Serine <=> Enterochelin + 6 AMP + 6 Diphosphate (R07644, EC 6.3.2.14). Catalysed by enterobactin synthetase component D / holo-[acyl-carrier protein] synthase: BFF78_06830, BFF78_27230, BFF78_28850; L-serine---[L-seryl-carrier protein] ligase: BFF78_09750.

Compounds on the reference map, across all species:
Citrate; 2,3-Dihydroxybenzoate; 3,4-Dihydroxybenzoate; Chorismate; Spermidine; Salicylate; Isochorismate; 3-Dehydroshikimate; (2S,3S)-2,3-Dihydro-2,3-dihydroxybenzoate; Enterochelin; Vibriobactin; Pyochelin; Yersiniabactin; Mycobactin S; Corynebactin; Myxochelin A; Myxochelin B; 3,4-Dihydroxybenzoyl-[aryl-carrier protein]; (3,4-Dihydroxybenzoyl)adenylate; N-Citryl-spermidine; N1-(3,4-Dihydroxybenzoyl)-N8-citryl spermidine; N8,N'8-Citryl-bis(spermidine); N1-(3,4-Dihydroxybenzoyl)-N8,N'8-citryl-bis(spermidine); Petrobactin

Related pathways:
- Phenylalanine, tyrosine and tryptophan biosynthesis
